Organism: Mycolicibacterium aromaticivorans JS19b1 = JCM 16368. Proteins placed by automatic annotation (unreviewed entries).

Sub-pathway: 1,4-dihydroxy-2-naphthoate from chorismate
Step 2 of 7: 2-succinyl-5-enolpyruvyl-6-hydroxy-3-cyclohexene-1-carboxylic-acid synthase (EC 2.2.1.9). Genes: menD (Y900_017170, A0A064CP78)
  isochorismate + 2-oxoglutarate + H(+) = 5-enolpyruvoyl-6-hydroxy-2-succinyl-cyclohex-3-ene-1-carboxylate + CO2 [RHEA:25593]
Step 4 of 7: o-succinylbenzoate synthase (EC 4.2.1.113). Genes: menC (Y900_017140, A0A064CLR7)
  (1R,6R)-6-hydroxy-2-succinyl-cyclohexa-2,4-diene-1-carboxylate = 2-succinylbenzoate + H2O [RHEA:10196]
Step 6 of 7: 1,4-dihydroxy-2-naphthoyl-CoA synthase (EC 4.1.3.36). Genes: menB (Y900_017090, A0A064CLQ8)
  2-succinylbenzoyl-CoA + H(+) = 1,4-dihydroxy-2-naphthoyl-CoA + H2O [RHEA:26562]

Pathway: 1,4-dihydroxy-2-naphthoate biosynthesis (quinol/quinone metabolism) in Mycolicibacterium aromaticivorans JS19b1 = JCM 16368.
